1-deoxy-D-xylulose 5-phosphate biosynthesis in Jiangella ureilytica

Class: Metabolic intermediate biosynthesis. Proteins placed by automatic annotation (unreviewed entries).

Sub-pathway: 1-deoxy-D-xylulose 5-phosphate from D-glyceraldehyde 3-phosphate and pyruvate
Step 1 of 1: 1-deoxy-D-xylulose-5-phosphate synthase (EC 2.2.1.7). Genes: dxs (E1212_21930, A0A4R4RI94)
  D-glyceraldehyde 3-phosphate + pyruvate + H(+) = 1-deoxy-D-xylulose 5-phosphate + CO2 [RHEA:12605]
